Pathway: Polyketide sugar unit biosynthesis - Serratia proteamaculans
KEGG pathway spe00523
Organism: Serratia proteamaculans (Prokaryotes > Bacteria > Enterobacteria > Serratia)
Projected from a reference pathway through KEGG orthologs, so not all of it need apply to this organism.
Class: Metabolism > Metabolism of terpenoids and polyketides

## dTDP-L-Rha biosynthesis, Glc-1P => dTDP-L-Rha (module M00793, partly present)
Step 1: D-Glucose 1-phosphate => dTDP-glucose. dTTP + D-Glucose 1-phosphate <=> Diphosphate + dTDP-glucose (R02328, EC 2.7.7.24). Catalysed by glucose-1-phosphate thymidylyltransferase: Spro_0166.
Step 2: dTDP-glucose => dTDP-4-oxo-6-deoxy-D-glucose. dTDP-glucose <=> dTDP-4-oxo-6-deoxy-D-glucose + H2O (R06513, EC 4.2.1.46). Catalysed by dTDP-glucose 4,6-dehydratase: Spro_0165.
Step 3: dTDP-4-oxo-6-deoxy-D-glucose => dTDP-4-dehydro-beta-L-rhamnose. Reaction R06514. No gene is listed for this step.
Step 4: dTDP-4-dehydro-beta-L-rhamnose => dTDP-L-rhamnose. Reaction R02777. No gene is listed for this step.
